MapMan bin: Amino acid metabolism > biosynthesis > aspartate family > aspartate-derived amino acids > bifunctional homoserine dehydrogenase and aspartate kinase
Species: Prasinoderma coloniale
Database: MapMan bin assignment (PLAZA 5.0)
Identifier: 4.1.2.2.4
Parent bin: Amino acid metabolism > biosynthesis > aspartate family > aspartate-derived amino acids

Genes assigned to this bin (2):
- PRCOL_00002501
- PRCOL_00004457
